Organism: Lutibacter oceani. Proteins placed by automatic annotation (unreviewed entries).

Sub-pathway: 2-hydroxy-3-oxobutyl phosphate from D-ribulose 5-phosphate
Step 1 of 1: 3,4-dihydroxy-2-butanone-4-phosphate synthase (EC 4.1.99.12). Genes: ribB (BX611_2745, A0A3D9RJE4)
  D-ribulose 5-phosphate = (2S)-2-hydroxy-3-oxobutyl phosphate + formate + H(+) [RHEA:18457]

Sub-pathway: 5-amino-6-(D-ribitylamino)uracil from GTP
Step 2 of 4: diaminohydroxyphosphoribosylaminopyrimidine deaminase (EC 3.5.4.26); 5-amino-6-(5-phosphoribosylamino)uracil reductase (EC 1.1.1.193). Genes: BX611_1745 (A0A3D9RQK2)
  2,5-diamino-6-hydroxy-4-(5-phosphoribosylamino)-pyrimidine + H2O + H(+) = 5-amino-6-(5-phospho-D-ribosylamino)uracil + NH4(+) [RHEA:21868]
  5-amino-6-(5-phospho-D-ribitylamino)uracil + NADP(+) = 5-amino-6-(5-phospho-D-ribosylamino)uracil + NADPH + H(+) [RHEA:17845]

Sub-pathway: riboflavin from 2-hydroxy-3-oxobutyl phosphate and 5-amino-6-(D-ribitylamino)uracil
Step 1 of 2: 6,7-dimethyl-8-ribityllumazine synthase (EC 2.5.1.78). Genes: ribH (BX611_2846, A0A3D9RS12)
  (2S)-2-hydroxy-3-oxobutyl phosphate + 5-amino-6-(D-ribitylamino)uracil = 6,7-dimethyl-8-(1-D-ribityl)lumazine + phosphate + 2 H2O + H(+) [RHEA:26152]

Pathway: riboflavin biosynthesis (cofactor biosynthesis) in Lutibacter oceani.
